EMBL GEMs Actinobacillus succinogenes 130Z: Transport, extracellular
Organism: Actinobacillus succinogenes 130Z
50 reactions and 37 genes.
The model file names no subsystems; reactions are grouped by the subsystem or pathway that their identifiers have in BiGG, VMH, KEGG or MetaCyc, so a group may be only a fragment of its pathway.

1. Acetaldehyde reversible transport (ACALDt)
   Acetaldehyde [extracellular space] <=> Acetaldehyde [cytosol]
   Genes: none (spontaneous)

2. N-acetyl-D-mannosamine transport via PTS (ACMANApts)
   Phosphoenolpyruvate [cytosol] + N-Acetyl-D-mannosamine [extracellular space] => N-Acetyl-D-mannosamine 6-phosphate [cytosol] + Pyruvate [cytosol]
   Genes: WP_012072681.1 and WP_012072682.1 and WP_012072683.1 and WP_012072739.1 and WP_012072740.1

3. Alanine-Sodium symporter (ALAt4)
   L-Alanine [extracellular space] + Sodium [extracellular space] => L-Alanine [cytosol] + Sodium [cytosol]
   Genes: WP_012072498.1

4. L-asparate transport via proton symport (3 H) (ASPt2_3)
   L-Aspartate [extracellular space] + 3 H+ [extracellular space] => L-Aspartate [cytosol] + 3 H+ [cytosol]
   Genes: WP_011978798.1 or WP_012073722.1

5. Choline transport via proton symport (CHLt2)
   Choline [extracellular space] + H+ [extracellular space] <=> Choline [cytosol] + H+ [cytosol]
   Genes: WP_012072303.1

6. CO2 transporter via diffusion (CO2t)
   CO2 [extracellular space] <=> CO2 [cytosol]
   Genes: none (spontaneous)

7. Deoxyadenosine transport in via proton symport (DADNt2)
   Deoxyadenosine [extracellular space] + H+ [extracellular space] => Deoxyadenosine [cytosol] + H+ [cytosol]
   Genes: WP_012072380.1

8. Deoxycytidine transport in via proton symport (DCYTt2)
   Deoxycytidine [extracellular space] + H+ [extracellular space] => Deoxycytidine [cytosol] + H+ [cytosol]
   Genes: WP_012072380.1

9. D lactate transport via proton symport (D_LACt2)
   H+ [extracellular space] + D-Lactate [extracellular space] <=> H+ [cytosol] + D-Lactate [cytosol]
   Genes: WP_012073694.1

10. Deoxyuridine transport in via proton symport (DURIt2)
   Deoxyuridine [extracellular space] + H+ [extracellular space] => Deoxyuridine [cytosol] + H+ [cytosol]
   Genes: WP_012072380.1

11. Ethanolamine transport via diffusion  extracellular (ETHAt)
   Ethanolamine [extracellular space] <=> Ethanolamine [cytosol]

12. Formate transport via diffusion (FORt)
   Formate [extracellular space] <=> Formate [cytosol]
   Genes: WP_011978864.1

13. Fructose transport via PEP:Pyr PTS (f6p generating) (FRUpts2)
   Phosphoenolpyruvate [cytosol] + D-Fructose [extracellular space] => D-Fructose 6-phosphate [cytosol] + Pyruvate [cytosol]
   Genes: WP_012072681.1 and WP_012072682.1 and WP_012072683.1 and WP_012072739.1 and WP_012072740.1

14. Fumarate transport via proton symport (3 H) (FUMt2_3)
   Fumarate [extracellular space] + 3 H+ [extracellular space] => Fumarate [cytosol] + 3 H+ [cytosol]
   Genes: WP_011978798.1 or WP_012072806.1 or WP_012073722.1

15. Glyceraldehyde facilitated diffusion (GLYALDt)
   D-Glyceraldehyde [extracellular space] <=> D-Glyceraldehyde [cytosol]
   Genes: WP_012073334.1

16. Glycolate transport via proton symport, reversible (GLYCLTt2r)
   Glycolate [extracellular space] + H+ [extracellular space] <=> Glycolate [cytosol] + H+ [cytosol]
   Genes: WP_012073694.1

17. Glycerol transport via channel (GLYCt)
   Glycerol [cytosol] <=> Glycerol [extracellular space]
   Genes: WP_012073334.1

18. H2O transport via diffusion (H2Ot)
   H2O [extracellular space] <=> H2O [cytosol]
   Genes: WP_012072171.1 (can also be spontaneous)

19. H2St
   Hydrogen sulfide [extracellular space] <=> Hydrogen sulfide [cytosol]
   Genes: none (spontaneous)

20. L-idonate transport via proton symport, reversible (IDONt2r), EC 3.6.3
   H+ [extracellular space] + L-Idonate [extracellular space] <=> H+ [cytosol] + L-Idonate [cytosol]
   Genes: WP_011978775.1

21. Indole transport via proton symport, reversible (INDOLEt2r)
   H+ [extracellular space] + Indole [extracellular space] <=> H+ [cytosol] + Indole [cytosol]
   Genes: WP_012072382.1

22. Potassium reversible transport  via proton symport (Kt2r)
   H+ [extracellular space] + Potassium [extracellular space] => H+ [cytosol] + Potassium [cytosol]
   Genes: WP_012072267.1

23. Lactose transport via proton symport (LCTSt)
   H+ [extracellular space] + Lactose [extracellular space] <=> H+ [cytosol] + Lactose [cytosol]
   Genes: WP_012073133.1

24. L lactate reversible transport via proton symport (L_LACt2r)
   H+ [extracellular space] + L-Lactate [extracellular space] <=> H+ [cytosol] + L-Lactate [cytosol]
   Genes: WP_012073694.1

25. Malate transport via proton symport (3 H) (MALt2_3)
   3 H+ [extracellular space] + L-Malate [extracellular space] => 3 H+ [cytosol] + L-Malate [cytosol]
   Genes: WP_011978798.1 or WP_012073722.1

26. Alpha ketoglutaratemalate transporter (AKGMAL)
   2-Oxoglutarate [cytosol] + L-Malate [extracellular space] <=> L-Malate [cytosol] + 2-Oxoglutarate [extracellular space]
   Genes: WP_012073217.1

27. 2 oxoglutarate reversible transport via symport (AKGt2r)
   2-Oxoglutarate [extracellular space] + H+ [extracellular space] <=> 2-Oxoglutarate [cytosol] + H+ [cytosol]
   Genes: WP_012073217.1

28. Maltopentaose transport via ABC system (MALTPTabc)
   ATP [cytosol] + H2O [cytosol] + Maltopentaose [extracellular space] => ADP [cytosol] + H+ [cytosol] + Maltopentaose [cytosol] + Phosphate [cytosol]
   Genes: WP_011978969.1 and WP_011978970.1 and WP_011978971.1 and WP_011978973.1 and WP_011978975.1

29. Maltotetraose transport via ABC system (MALTTTRabc), EC 3.6.3
   ATP [cytosol] + H2O [cytosol] + Maltotetraose [extracellular space] => ADP [cytosol] + H+ [cytosol] + Maltotetraose [cytosol] + Phosphate [cytosol]
   Genes: WP_011978969.1 and WP_011978970.1 and WP_011978971.1 and WP_011978973.1 and WP_011978975.1

30. Nicotinic acid transport (NACt)
   Nicotinate [extracellular space] => Nicotinate [cytosol]

31. Sodium proton antiporter (H:NA is 1.5) (NAt3_15)
   2 Sodium [cytosol] + 3 H+ [extracellular space] => 3 H+ [cytosol] + 2 Sodium [extracellular space]
   Genes: WP_012073538.1 or WP_012073612.1

32. Ammonia reversible transport (NH4t)
   Ammonium [extracellular space] <=> Ammonium [cytosol]
   Genes: none (spontaneous)

33. NMN permease (NMNP)
   NMN [extracellular space] => NMN [cytosol]
   Genes: WP_012073717.1

34. Nmntp (NMNTP)
   H+ [extracellular space] + NMN [extracellular space] => H+ [cytosol] + NMN [cytosol]
   Genes: WP_012073717.1

35. O2 transport  diffusion (O2t)
   O2 [extracellular space] <=> O2 [cytosol]
   Genes: none (spontaneous)

36. Phosphate reversible transport via symport (PIt2r)
   H+ [extracellular space] + Phosphate [extracellular space] <=> H+ [cytosol] + Phosphate [cytosol]
   Genes: WP_012073299.1 or WP_041834755.1

37. Pantothenate reversible transport via proton symport (PNTOt2)
   H+ [extracellular space] + (R)-Pantothenate [extracellular space] <=> H+ [cytosol] + (R)-Pantothenate [cytosol]
   Genes: WP_012073204.1

38. Pantothenate sodium symporter (PNTOt4)
   Sodium [extracellular space] + (R)-Pantothenate [extracellular space] <=> Sodium [cytosol] + (R)-Pantothenate [cytosol]
   Genes: WP_012072398.1

39. L proline reversible transport via proton symport (PROt2r)
   H+ [extracellular space] + L-Proline [extracellular space] <=> H+ [cytosol] + L-Proline [cytosol]
   Genes: WP_012073683.1

40. Na+/Proline-L symporter (PROt4)
   Sodium [extracellular space] + L-Proline [extracellular space] => Sodium [cytosol] + L-Proline [cytosol]
   Genes: WP_012072656.1 or WP_012073683.1

41. Putrescine/ornithine antiporter (PTRCORNt7)
   Ornithine [cytosol] + Putrescine [extracellular space] <=> Putrescine [cytosol] + Ornithine [extracellular space]

42. L-serine via sodium symport (SERt4)
   Sodium [extracellular space] + L-Serine [extracellular space] => Sodium [cytosol] + L-Serine [cytosol]
   Genes: WP_012072692.1

43. SO4t4 2 (SO4t4_2)
   2 Sodium [extracellular space] + Sulfate [extracellular space] => 2 Sodium [cytosol] + Sulfate [cytosol]
   Genes: WP_011978957.1

44. Spermidine transport out via proton antiport (SPMDt3)
   Spermidine [cytosol] + H+ [extracellular space] => H+ [cytosol] + Spermidine [extracellular space]

45. Succintate transport via proton symport (3 H) (SUCCt2_3)
   3 H+ [extracellular space] + Succinate [extracellular space] => 3 H+ [cytosol] + Succinate [cytosol]
   Genes: WP_011978798.1 or WP_012073722.1

46. Succinate transport via proton symport (SUCCt2r)
   H+ [extracellular space] + Succinate [extracellular space] <=> H+ [cytosol] + Succinate [cytosol]
   Genes: WP_012073217.1

47. L-threonine  via sodium symport (THRt4)
   Sodium [extracellular space] + L-Threonine [extracellular space] => Sodium [cytosol] + L-Threonine [cytosol]
   Genes: WP_012072692.1

48. Uracil transport via facilated diffusion (URAt)
   Uracil [extracellular space] <=> Uracil [cytosol]
   Genes: WP_012073501.1

49. Urea transport via facilitate diffusion (UREAt)
   Urea [extracellular space] <=> Urea [cytosol]
   Genes: WP_012073334.1

50. Uridine transport in via proton symport (URIt2)
   H+ [extracellular space] + Uridine [extracellular space] => H+ [cytosol] + Uridine [cytosol]
   Genes: WP_012072380.1

Genes: WP_012072681.1, WP_012072682.1, WP_012072683.1, WP_012072739.1, WP_012072740.1, WP_012073217.1, WP_012072498.1, WP_011978798.1, WP_012073722.1, WP_012072303.1, WP_012072380.1, WP_012073694.1, WP_011978864.1, WP_012072806.1, WP_012073334.1, WP_012072171.1, WP_011978775.1, WP_012072382.1, WP_012072267.1, WP_012073133.1, WP_011978969.1, WP_011978970.1, WP_011978971.1, WP_011978973.1, WP_011978975.1, WP_012073538.1, WP_012073612.1, WP_012073717.1, WP_012073299.1, WP_041834755.1, WP_012073204.1, WP_012072398.1, WP_012073683.1, WP_012072656.1, WP_012072692.1, WP_011978957.1, WP_012073501.1